Peptidoglycan biosynthesis in Caldanaerobius fijiensis DSM 17918

Class: Cell wall biogenesis. Proteins placed by automatic annotation (unreviewed entries).

Member: D-alanine--D-alanine ligase (EC 6.3.2.4). Genes: ddl (SAMN02746089_01630, A0A1M5AFM7)
  2 D-alanine + ATP = D-alanyl-D-alanine + ADP + phosphate + H(+) [RHEA:11224]
Member: UDP-N-acetylmuramate dehydrogenase (EC 1.3.1.98). Genes: murB (SAMN02746089_01764, A0A1M5B0E1)
  UDP-N-acetyl-alpha-D-muramate + NADP(+) = UDP-N-acetyl-3-O-(1-carboxyvinyl)-alpha-D-glucosamine + NADPH + H(+) [RHEA:12248]
Member: glutamate racemase (EC 5.1.1.3). Genes: murI (SAMN02746089_01631, A0A1M5AFQ8)
  L-glutamate = D-glutamate [RHEA:12813]
Member: UDP-N-acetylmuramoyl-L-alanine--D-glutamate ligase (EC 6.3.2.9). Genes: murD (SAMN02746089_00198, A0A1M4T2E0)
  UDP-N-acetyl-alpha-D-muramoyl-L-alanine + D-glutamate + ATP = UDP-N-acetyl-alpha-D-muramoyl-L-alanyl-D-glutamate + ADP + phosphate + H(+) [RHEA:16429]
Member: UDP-N-acetylglucosamine 1-carboxyvinyltransferase (EC 2.5.1.7). Genes: murA (SAMN02746089_00483, A0A1M4UQT0), murA (SAMN02746089_00986, A0A1M4X989)
  phosphoenolpyruvate + UDP-N-acetyl-alpha-D-glucosamine = UDP-N-acetyl-3-O-(1-carboxyvinyl)-alpha-D-glucosamine + phosphate [RHEA:18681]
Member: UDP-N-acetylmuramate--L-alanine ligase (EC 6.3.2.8). Genes: murC (SAMN02746089_01720, A0A1M5AT22)
  UDP-N-acetyl-alpha-D-muramate + L-alanine + ATP = UDP-N-acetyl-alpha-D-muramoyl-L-alanine + ADP + phosphate + H(+) [RHEA:23372]
Member: UDP-N-acetylmuramoyl-L-alanyl-D-glutamate--2,6-diaminopimelate ligase (EC 6.3.2.13). Genes: murE (SAMN02746089_00201, A0A1M4T2T6)
  UDP-N-acetyl-alpha-D-muramoyl-L-alanyl-D-glutamate + meso-2,6-diaminopimelate + ATP = UDP-N-acetyl-alpha-D-muramoyl-L-alanyl-gamma-D-glutamyl-meso-2,6-diaminopimelate + ADP + phosphate + H(+) [RHEA:23676]
Member: peptidoglycan glycosyltransferase (EC 2.4.99.28). Genes: rodA (SAMN02746089_01181, A0A1M4YAL5), SAMN02746089_01844 (A0A1M5BCV3)
  [GlcNAc-(1->4)-Mur2Ac(oyl-L-Ala-gamma-D-Glu-L-Lys-D-Ala-D-Ala)](n)-di-trans,octa-cis-undecaprenyl diphosphate + beta-D-GlcNAc-(1->4)-Mur2Ac(oyl-L-Ala-gamma-D-Glu-L-Lys-D-Ala-D-Ala)-di-trans,octa-cis-undecaprenyl diphosphate = [GlcNAc-(1->4)-Mur2Ac(oyl-L-Ala-gamma-D-Glu-L-Lys-D-Ala-D-Ala)](n+1)-di-trans,octa-cis-undecaprenyl diphosphate + di-trans,octa-cis-undecaprenyl diphosphate + H(+) [RHEA:23708]
Member: UDP-N-acetylmuramoyl-tripeptide--D-alanyl-D-alanine ligase (EC 6.3.2.10). Genes: murF (SAMN02746089_00200, A0A1M4T2P2)
  D-alanyl-D-alanine + UDP-N-acetyl-alpha-D-muramoyl-L-alanyl-gamma-D-glutamyl-meso-2,6-diaminopimelate + ATP = UDP-N-acetyl-alpha-D-muramoyl-L-alanyl-gamma-D-glutamyl-meso-2,6-diaminopimeloyl-D-alanyl-D-alanine + ADP + phosphate + H(+) [RHEA:28374]
Member: phospho-N-acetylmuramoyl-pentapeptide-transferase (EC 2.7.8.13). Genes: mraY (SAMN02746089_00199, A0A1M4T2M5)
  UDP-N-acetyl-alpha-D-muramoyl-L-alanyl-gamma-D-glutamyl-meso-2,6-diaminopimeloyl-D-alanyl-D-alanine + di-trans,octa-cis-undecaprenyl phosphate = di-trans,octa-cis-undecaprenyl diphospho-N-acetyl-alpha-D-muramoyl-L-alanyl-D-glutamyl-meso-2,6-diaminopimeloyl-D-alanyl-D-alanine + UMP [RHEA:28386]
Member: undecaprenyldiphospho-muramoylpentapeptide beta-N-acetylglucosaminyltransferase (EC 2.4.1.227). Genes: murG (SAMN02746089_00937, A0A1M4X3G0)
  di-trans,octa-cis-undecaprenyl diphospho-N-acetyl-alpha-D-muramoyl-L-alanyl-D-glutamyl-meso-2,6-diaminopimeloyl-D-alanyl-D-alanine + UDP-N-acetyl-alpha-D-glucosamine = di-trans,octa-cis-undecaprenyl diphospho-[N-acetyl-alpha-D-glucosaminyl-(1->4)]-N-acetyl-alpha-D-muramoyl-L-alanyl-D-glutamyl-meso-2,6-diaminopimeloyl-D-alanyl-D-alanine + UDP + H(+) [RHEA:31227]
Member: lipid II isoglutaminyl synthase (glutamine-hydrolyzing) (EC 6.3.5.13); glutaminase (EC 3.5.1.2). Genes: gatD (SAMN02746089_01748, A0A1M5AZT2)
  beta-D-GlcNAc-(1->4)-Mur2Ac(oyl-L-Ala-gamma-D-Glu-L-Lys-D-Ala-D-Ala)-di-trans,octa-cis-undecaprenyl diphosphate + L-glutamine + ATP + H2O = beta-D-GlcNAc-(1->4)-Mur2Ac(oyl-L-Ala-D-isoglutaminyl-L-Lys-D-Ala-D-Ala)-di-trans,octa-cis-undecaprenyl diphosphate + L-glutamate + ADP + phosphate + H(+) [RHEA:57928]
  L-glutamine + H2O = L-glutamate + NH4(+) [RHEA:15889]
Member: lipid II isoglutaminyl synthase (glutamine-hydrolyzing) (EC 6.3.5.13). Genes: murT (SAMN02746089_01749, A0A1M5AZG5)
  beta-D-GlcNAc-(1->4)-Mur2Ac(oyl-L-Ala-gamma-D-Glu-L-Lys-D-Ala-D-Ala)-di-trans,octa-cis-undecaprenyl diphosphate + L-glutamine + ATP + H2O = beta-D-GlcNAc-(1->4)-Mur2Ac(oyl-L-Ala-D-isoglutaminyl-L-Lys-D-Ala-D-Ala)-di-trans,octa-cis-undecaprenyl diphosphate + L-glutamate + ADP + phosphate + H(+) [RHEA:57928]
  beta-D-GlcNAc-(1->4)-Mur2Ac(oyl-L-Ala-gamma-D-O-P-Glu-L-Lys-D-Ala-D-Ala)-di-trans,octa-cis-undecaprenyl diphosphate + NH4(+) = beta-D-GlcNAc-(1->4)-Mur2Ac(oyl-L-Ala-D-isoglutaminyl-L-Lys-D-Ala-D-Ala)-di-trans,octa-cis-undecaprenyl diphosphate + phosphate + H(+) [RHEA:57932]
  beta-D-GlcNAc-(1->4)-Mur2Ac(oyl-L-Ala-gamma-D-Glu-L-Lys-D-Ala-D-Ala)-di-trans,octa-cis-undecaprenyl diphosphate + ATP = beta-D-GlcNAc-(1->4)-Mur2Ac(oyl-L-Ala-gamma-D-O-P-Glu-L-Lys-D-Ala-D-Ala)-di-trans,octa-cis-undecaprenyl diphosphate + ADP [RHEA:59488]
Other members. Genes: SAMN02746089_00419 (A0A1M4U9H4), SAMN02746089_00424 (A0A1M4UAC7), SAMN02746089_00438 (A0A1M4UCI4), murJ (SAMN02746089_00726, A0A1M4W1F7), SAMN02746089_00820 (A0A1M4WIK9), amj (SAMN02746089_01587, A0A1M5A8Z6), SAMN02746089_01935 (A0A1M5BR28)
